Organism: Homo sapiens
Category: Drug Action

## Reactions among these elements
1. Arachidonic acid + 2 Oxygen => Prostaglandin G2; enzyme: Prostaglandin G/H synthase 1 (PTGS1), Prostaglandin G/H synthase 2 (PTGS2)
2. Prostaglandin G2 => Prostaglandin H2 + Water; enzyme: Prostaglandin G/H synthase 1 (PTGS1), Prostaglandin G/H synthase 2 (PTGS2)
3. Prostaglandin H2 => Prostaglandin F2a; enzyme: Aldo-keto reductase family 1 member C3 (AKR1C3)
4. Prostaglandin H2 => Thromboxane A2; enzyme: Thromboxane-A synthase  (TBXAS1)
5. Prostaglandin H2 => Prostaglandin I2; enzyme: Prostacyclin synthase (PTGIS)
6. Prostaglandin H2 => Prostaglandin E2; enzyme: Prostaglandin E synthase (PTGES)
7. Prostaglandin E2 + NADPH => Prostaglandin F2a + NADP; enzyme: Carbonyl reductase [NADPH] 1 (CBR1)
8. Prostaglandin H2 => Prostaglandin D2; enzyme: Prostaglandin-H2 D-isomerase (PTGDS)
9. Prostaglandin D2 + NADPH => 11-Epi-PGF2a + NADP; enzyme: Aldo-keto reductase family 1 member C3 (AKR1C3)
10. Arachidonic acid => Prostaglandin G2; enzyme: Prostaglandin G/H synthase 1 (PTGS1), Prostaglandin G/H synthase 2 (PTGS2)
11. Arachidonic acid => Prostaglandin H2; enzyme: Prostaglandin G/H synthase 1 (PTGS1), Prostaglandin G/H synthase 2 (PTGS2)

## Proteins
Glucocorticoid receptor (NR3C1, P04150); Transcription factor AP-1 (JUN, P05412); Prostaglandin G/H synthase 2 (PTGS2, P35354); Annexin A1 (ANXA1, P04083); Cytosolic phospholipase A2 (PLA2G4A, P47712); ATP-binding cassette sub-family A member 1 (ABCA1, O95477); Prostaglandin G/H synthase 1 (PTGS1, P23219); Thromboxane-A synthase (TBXAS1, P24557); Prostacyclin synthase (PTGIS, Q16647); Prostaglandin E synthase (PTGES, O14684); Prostaglandin-H2 D-isomerase (PTGDS, P41222); Aldo-keto reductase family 1 member C3 (AKR1C3, P42330); Carbonyl reductase [NADPH] 1 (CBR1, P16152); Heat shock protein HSP 90-alpha (HSP90AA1, P07900); Heat shock 70 kDa protein 1A/1B (HSPA1A, P08107); Peptidyl-prolyl cis-trans isomerase FKBP4 (FKBP4, Q02790); Phospholipase A2 (PLA2G1B, P04054)

## Genes in the diagram
NFKB1

## Compounds and other labels in the diagram
11-Epi-PGF2a; Acceptor; Activation; Arachidonic acid; Calcium; Desoximetasone; Glutathione; Inhibition; Linoleic acid; LysoPC(18:0/0:0); NADP; NADPH; Oxygen; PC(18:0/20:4(5Z,8Z,11Z,14Z)); Promoter; Prostaglandin D2; Prostaglandin E2; Prostaglandin F2a; Prostaglandin G2; Prostaglandin H2; Prostaglandin I2; Protein; Reduced acceptor; Thromboxane A2; Water

## Description
Desoximetasone, also known as Desoxi or Topicort, is a topical anti-inflammatory glucocorticoid used to treat corticosteroid-responsive dermatoses. Desoximetasone is a selective glucocorticoid receptor agonist. By binding to the glucocorticoid receptor, it influences transcription factors AP-1 and NF-kB to block the transcription of COX-2/prostaglandin G/H synthase 2 which reduces the amount of prostanoids being produced from arachidonic acid. Prostanoids such as PGI2 and thromboxane A2 influence the effects of inflammation through vasoconstriction/dilation, pain sensitivity, and platelet aggregation. Desoximetasone also affects the promoter of annexin-1, an important inflammatory protein as it affects leukocytes and blocks phospholipase A2 which reduces the amount of arachidonic acid being cleaved from the phospholipid bilayer. Reducing the amount of arachidonic acid formed further decreases the concentrations of prostanoids mentioned calming inflammation. Desoximetasone is administered as a cream, gel, spray or ointment.

## References
PMID 29126136, PMID 10754457, PMID 16891588, PMID 16895953, PMID 17086345, PMID 20920967, PMID 2512924, PMID 1907252, PMID 1734857, PMID 8181472, PMID 8473346, PMID 1380156, PMID 1714723, PMID 1730669, PMID 7925341, PMID 8185632, PMID 11281454

Pathway: Desoximetasone Action Pathway (SMP0126224)